Organism: Cardamine hirsuta
Source: MapMan bin assignment (PLAZA 5.0)

Biosynthesis (14):
CARHR004620, CARHR016110, CARHR035770, CARHR052030, CARHR073120, CARHR074170, CARHR074180, CARHR126270, CARHR187520, CARHR205940, CARHR228410, CARHR232830, CARHR251150, CARHR264690

Perception and signal transduction (11):
CARHR143380, CARHR077470, CARHR195710, CARHR231630, CARHR173300, CARHR184160, CARHR058250, CARHR015460, CARHR185920, CARHR079440, CARHR144120

Modification and degradation (10):
CARHR188530, CARHR269700, CARHR188540, CARHR130980, CARHR037620, CARHR128640, CARHR071960, CARHR001720, CARHR233980, CARHR029360

Transport (1):
CARHR061360

MapMan bin: Phytohormone action > gibberellin
Identifier: 11.6
Parent bin: Phytohormone action
Child terms with annotated genes: Phytohormone action > gibberellin > biosynthesis (14); Phytohormone action > gibberellin > perception and signal transduction (11); Phytohormone action > gibberellin > modification and degradation (10); Phytohormone action > gibberellin > transport (1)
